A KEGG organism pathway
Organism: Flagellimonas marinaquae (Prokaryotes > Bacteria > Bacteroidota > Flagellimonas)
Derived from the reference map by orthology, which does not show that the pathway is active here.

Reactions:
  1-Acyl-sn-glycerol 3-phosphate => Phosphatidate. Phosphatidate + CoA <=> 1-Acyl-sn-glycerol 3-phosphate + Acyl-CoA (R02241, EC 2.3.1.51). Catalysed by 1-acyl-sn-glycerol-3-phosphate acyltransferase: LDL77_09315, LDL77_09735.
  Glycerol => sn-Glycerol 3-phosphate. ATP + Glycerol <=> ADP + sn-Glycerol 3-phosphate (R00847, EC 2.7.1.30). Catalysed by glycerol kinase: glpK (LDL77_06740).
  1,2-Diacyl-sn-glycerol => Phosphatidate. ATP + 1,2-Diacyl-sn-glycerol <=> ADP + Phosphatidate (R02240, EC 2.7.1.107). Catalysed by diacylglycerol kinase (ATP): LDL77_18980.
  D-Glyceraldehyde <=> D-Glycerate. D-Glyceraldehyde + NAD+ + H2O <=> D-Glycerate + NADH + H+ (R01752, EC 1.2.1.3). Catalysed by aldehyde dehydrogenase (NAD+): LDL77_18365.
  D-Glycerate => 2-Phospho-D-glycerate. D-Glycerate + ATP <=> 2-Phospho-D-glycerate + ADP (R08572, EC 2.7.1.165). Catalysed by glycerate 2-kinase: LDL77_10470.

The pathway described above: Glycerolipid metabolism - Flagellimonas marinaquae
KEGG pathway maqi00561
Class: Metabolism > Lipid metabolism
